A KEGG organism pathway
Organism: Lactobacillus johnsonii DPC 6026 (Prokaryotes > Bacteria > Bacilli > Lactobacillus)
Derived from the reference map by orthology, which does not show that the pathway is active here.

[Reactions]
- Pyruvate => (S)-2-Acetolactate. (S)-2-Acetolactate + CO2 <=> 2 Pyruvate (R00226, EC 2.2.1.6). Catalysed by acetolactate synthase I/II/III large subunit: LJP_1042c.
- (S)-2-Acetolactate => (R)-Acetoin. (S)-2-Acetolactate <=> (R)-Acetoin + CO2 (R02948, EC 4.1.1.5). Catalysed by acetolactate decarboxylase: LJP_1041c.

This pathway is C5-Branched dibasic acid metabolism - Lactobacillus johnsonii DPC 6026.
KEGG pathway ljh00660
Class: Metabolism > Carbohydrate metabolism
